L-isoleucine biosynthesis in Pseudooceanicola batsensis HTCC2597

Class: Amino-acid biosynthesis. Proteins placed by automatic annotation (unreviewed entries).

Sub-pathway: 2-oxobutanoate from L-threonine
Step 1 of 1: threonine ammonia-lyase (EC 4.3.1.19). Genes: ilvA (OB2597_12351, A3TWP0)
  L-threonine = 2-oxobutanoate + NH4(+) [RHEA:22108]

Sub-pathway: 2-oxobutanoate from pyruvate
Step 1 of 3: (R)-citramalate synthase (EC 2.3.3.21). Genes: OB2597_04435 (A3U3L9)
  pyruvate + acetyl-CoA + H2O = (3R)-citramalate + CoA + H(+) [RHEA:19045]

Sub-pathway: L-isoleucine from 2-oxobutanoate
Step 1 of 4: acetolactate synthase (EC 2.2.1.6). Genes: OB2597_01977 (A3TWY9), OB2597_01982 (A3TWZ0)
  2 pyruvate + H(+) = (2S)-2-acetolactate + CO2 [RHEA:25249]
Step 2 of 4: ketol-acid reductoisomerase (NADP(+)) (EC 1.1.1.86); ketol-acid reductoisomerase [NAD(P)(+)] (EC 1.1.1.383). Genes: ilvC (OB2597_06965, A3TTM8)
  (2R)-2,3-dihydroxy-3-methylbutanoate + NADP(+) = (2S)-2-acetolactate + NADPH + H(+) [RHEA:22068]
  (2R,3R)-2,3-dihydroxy-3-methylpentanoate + NADP(+) = (S)-2-ethyl-2-hydroxy-3-oxobutanoate + NADPH + H(+) [RHEA:13493]
Step 3 of 4: dihydroxy-acid dehydratase (EC 4.2.1.9). Genes: ilvD (OB2597_10876, A3TVU5)
  (2R)-2,3-dihydroxy-3-methylbutanoate = 3-methyl-2-oxobutanoate + H2O [RHEA:24809]
  (2R,3R)-2,3-dihydroxy-3-methylpentanoate = (S)-3-methyl-2-oxopentanoate + H2O [RHEA:27694]
Step 4 of 4: branched-chain-amino-acid transaminase (EC 2.6.1.42). Genes: ilvE (OB2597_11656, A3TWA1)
  L-leucine + 2-oxoglutarate = 4-methyl-2-oxopentanoate + L-glutamate [RHEA:18321]
  L-isoleucine + 2-oxoglutarate = (S)-3-methyl-2-oxopentanoate + L-glutamate [RHEA:24801]
  L-valine + 2-oxoglutarate = 3-methyl-2-oxobutanoate + L-glutamate [RHEA:24813]
